A KEGG organism pathway
Organism: Luteimonas fraxinea (Prokaryotes > Bacteria > other Gammaproteobacteria > Luteimonas)
The steps and any description are KEGG's general ones. This genome's genes are matched to them by orthology.

Reactions:
- L-Asparagine => L-Aspartate. L-Asparagine + H2O <=> L-Aspartate + Ammonia (R00485, EC 3.5.1.1). Catalysed by L-asparaginase: LU699_03945; L-asparaginase / beta-aspartyl-peptidase: LU699_09820.
- 3-Cyano-L-alanine => gamma-Glutamyl-beta-cyanoalanine. 3-Cyano-L-alanine + L-Glutamate <=> gamma-Glutamyl-beta-cyanoalanine + H2O (R03970, EC 2.3.2.2). Catalysed by gamma-glutamyltranspeptidase / glutathione hydrolase: ggt (LU699_09300), ggt (LU699_13930).
- 3-Aminopropiononitrile => gamma-Glutamyl-beta-aminopropiononitrile. 3-Aminopropiononitrile + L-Glutamate <=> gamma-Glutamyl-beta-aminopropiononitrile + H2O (R03971, EC 2.3.2.2). Catalysed by gamma-glutamyltranspeptidase / glutathione hydrolase: ggt.
- Dhurrin => (S)-4-Hydroxymandelonitrile. Dhurrin + H2O <=> (S)-4-Hydroxymandelonitrile + beta-D-Glucose (R10035, EC 3.2.1.21). Catalysed by beta-glucosidase: LU699_01100, LU699_06360, bglX (LU699_08355).
- Glycine <=> L-Serine. 5,10-Methylenetetrahydrofolate + Glycine + H2O <=> Tetrahydrofolate + L-Serine (R00945, EC 2.1.2.1). Catalysed by glycine hydroxymethyltransferase: LU699_04845.
- Prunasin => Mandelonitrile. Prunasin + H2O <=> Mandelonitrile + D-Glucose (R02558, EC 3.2.1.21). Catalysed by beta-glucosidase: LU699_01100, LU699_06360, bglX.
- Amygdalin => Prunasin. Prunasin + D-Glucose <=> Amygdalin + H2O (R02985, EC 3.2.1.21). Catalysed by beta-glucosidase: LU699_01100, LU699_06360, bglX.
- Lotaustralin => (2R)-2-Hydroxy-2-methylbutanenitrile. Lotaustralin + H2O <=> (2R)-2-Hydroxy-2-methylbutanenitrile + beta-D-Glucose (R10039, EC 3.2.1.21). Catalysed by beta-glucosidase: LU699_01100, LU699_06360, bglX.
- Linamarin => Acetone cyanohydrin. Linamarin + H2O <=> Acetone cyanohydrin + beta-D-Glucose (R10040, EC 3.2.1.21). Catalysed by beta-glucosidase: LU699_01100, LU699_06360, bglX.

The pathway described above: Cyanoamino acid metabolism - Luteimonas fraxinea
KEGG pathway lfx00460
Class: Metabolism > Metabolism of other amino acids
